D-alanine biosynthesis in Cellulosimicrobium funkei

Class: Amino-acid biosynthesis. Proteins placed by automatic annotation (unreviewed entries).

Sub-pathway: D-alanine from L-alanine
Step 1 of 1: alanine racemase (EC 5.1.1.1). Genes: FB00_11645 (A0A0H2KLZ1), alr (E1O70_10160, A0A4Y8R459)
  L-alanine = D-alanine [RHEA:20249]
